Pathway: Glycerophospholipid metabolism - Planococcus dechangensis
KEGG pathway pdec00564
Organism: Planococcus dechangensis (Prokaryotes > Bacteria > Bacilli > Planococcus)
Projected from a reference pathway through KEGG orthologs, so not all of it need apply to this organism.
Class: Metabolism > Lipid metabolism

[Phosphatidylcholine (PC) biosynthesis, PE => PC (module M00091, complete in this genome)]
Step 1: Phosphatidylethanolamine => Phosphatidyl-N-methylethanolamine. S-Adenosyl-L-methionine + Phosphatidylethanolamine <=> S-Adenosyl-L-homocysteine + Phosphatidyl-N-methylethanolamine (R02056, EC 2.1.1.17). Catalysed by phosphatidylethanolamine/phosphatidyl-N-methylethanolamine N-methyltransferase: H1Q58_16430.
Step 2: Phosphatidyl-N-methylethanolamine => Phosphatidyl-N-dimethylethanolamine. S-Adenosyl-L-methionine + Phosphatidyl-N-methylethanolamine <=> S-Adenosyl-L-homocysteine + Phosphatidyl-N-dimethylethanolamine (R03424, EC 2.1.1.71). Catalysed by phosphatidylethanolamine/phosphatidyl-N-methylethanolamine N-methyltransferase: H1Q58_16430.
Step 3: Phosphatidyl-N-dimethylethanolamine => Phosphatidylcholine. S-Adenosyl-L-methionine + Phosphatidyl-N-dimethylethanolamine <=> S-Adenosyl-L-homocysteine + Phosphatidylcholine (R01320, EC 2.1.1.71). Catalysed by phosphatidylethanolamine/phosphatidyl-N-methylethanolamine N-methyltransferase: H1Q58_16430.

[Phosphatidylethanolamine (PE) biosynthesis, PA => PS => PE (module M00093, complete in this genome)]
Step 1: Phosphatidate => CDP-diacylglycerol. CTP + Phosphatidate <=> Diphosphate + CDP-diacylglycerol (R01799, EC 2.7.7.41). Catalysed by phosphatidate cytidylyltransferase: H1Q58_09945.
Step 2: CDP-diacylglycerol => Phosphatidylserine. CDP-diacylglycerol + L-Serine <=> CMP + Phosphatidylserine (R01800, EC 2.7.8.8). Catalysed by CDP-diacylglycerol---serine O-phosphatidyltransferase: pssA (H1Q58_07265).
Step 3: Phosphatidylserine => Phosphatidylethanolamine. Phosphatidylserine <=> Phosphatidylethanolamine + CO2 (R02055, EC 4.1.1.65). Catalysed by phosphatidylserine decarboxylase: H1Q58_07270.

[Further reactions]
- 1,2-Diacyl-sn-glycerol => Phosphatidate. ATP + 1,2-Diacyl-sn-glycerol <=> ADP + Phosphatidate (R02240, EC 2.7.1.107). Catalysed by diacylglycerol kinase (ATP): H1Q58_04745.
- sn-Glycero-3-phosphocholine => sn-Glycerol 3-phosphate + Choline. sn-Glycero-3-phosphocholine + H2O <=> Choline + sn-Glycerol 3-phosphate (R01030, EC 3.1.4.46). Catalysed by glycerophosphoryl diester phosphodiesterase: H1Q58_07755, H1Q58_10460, H1Q58_12270, H1Q58_13600.
- sn-Glycerol 3-phosphate <=> Glycerone phosphate. sn-Glycerol 3-phosphate + NAD+ <=> Glycerone phosphate + NADH + H+ (R00842, EC 1.1.1.94). Catalysed by glycerol-3-phosphate dehydrogenase (NAD(P)+): H1Q58_09395.
- 1-Acyl-sn-glycerol 3-phosphate => Phosphatidate. Phosphatidate + CoA <=> 1-Acyl-sn-glycerol 3-phosphate + Acyl-CoA (R02241, EC 2.3.1.51). Catalysed by 1-acyl-sn-glycerol-3-phosphate acyltransferase: H1Q58_08950, H1Q58_09415.
- sn-Glycerol 1-phosphate => Heptaprenylglyceryl phosphate. sn-Glycerol 1-phosphate + all-trans-Heptaprenyl diphosphate <=> Heptaprenylglyceryl phosphate + Diphosphate (R12699, EC 2.5.1.-). Catalysed by heptaprenylglyceryl phosphate synthase: H1Q58_04700.
- Heptaprenylglycerol => Diacetylheptaprenylglycerol. Heptaprenylglycerol + 2 Acetyl-CoA <=> Diacetylheptaprenylglycerol + 2 CoA (R12701, EC 2.3.1.-). Catalysed by heptaprenylglycerol acetyltransferase: H1Q58_05510.
- sn-Glycerol 3-phosphate <=> Glycerone phosphate. sn-Glycerol 3-phosphate + NADP+ <=> Glycerone phosphate + NADPH + H+ (R00844, EC 1.1.1.94). Catalysed by glycerol-3-phosphate dehydrogenase (NAD(P)+): H1Q58_09395.
- sn-Glycerol 3-phosphate <=> Glycerone phosphate. sn-Glycerol 3-phosphate + FAD <=> Glycerone phosphate + FADH2 (R00848, EC 1.1.5.3). Catalysed by glycerol-3-phosphate dehydrogenase: H1Q58_11760.
- sn-Glycerol 3-phosphate => 1-Acyl-sn-glycerol 3-phosphate. Acyl phosphate + sn-Glycerol 3-phosphate <=> 1-Acyl-sn-glycerol 3-phosphate + Orthophosphate (R12241, EC 2.3.1.275). Catalysed by acyl phosphate:glycerol-3-phosphate acyltransferase: plsY (H1Q58_08545), H1Q58_13580.
- sn-Glycero-3-phosphoethanolamine => Ethanolamine + sn-Glycerol 3-phosphate. sn-Glycero-3-phosphoethanolamine + H2O <=> Ethanolamine + sn-Glycerol 3-phosphate (R01470, EC 3.1.4.46). Catalysed by glycerophosphoryl diester phosphodiesterase: H1Q58_07755, H1Q58_10460, H1Q58_12270, H1Q58_13600.
- CDP-diacylglycerol => Phosphatidylglycerophosphate. CDP-diacylglycerol + sn-Glycerol 3-phosphate <=> CMP + Phosphatidylglycerophosphate (R01801, EC 2.7.8.5). Catalysed by CDP-diacylglycerol---glycerol-3-phosphate 3-phosphatidyltransferase: pgsA (H1Q58_09795).
- Phosphatidylglycerophosphate => Phosphatidylglycerol. Phosphatidylglycerophosphate + H2O <=> Phosphatidylglycerol + Orthophosphate (R02029, EC 3.1.3.27). Catalysed by phosphatidylglycerophosphatase: H1Q58_07275.
- Phosphatidylglycerol => Cardiolipin. 2 Phosphatidylglycerol <=> Cardiolipin + Glycerol (R07390, EC 2.7.8.-). Catalysed by cardiolipin synthase A/B: cls (H1Q58_02640), cls (H1Q58_15335).

[Other genes on the map]
- H1Q58_06215: alpha/beta hydrolase [K01048; EC 3.1.1.5]

[Modules complete in this genome]
- Phosphatidylcholine (PC) biosynthesis, PE => PC (M00091)
- Phosphatidylethanolamine (PE) biosynthesis, PA => PS => PE (M00093)
